# Terpenoid backbone biosynthesis - Borreliella californiensis
KEGG pathway bcaf00900
Organism: Borreliella californiensis (Prokaryotes > Bacteria > Spirochaetota > Borreliella)
Genes are placed on KEGG's reference pathway by orthology. The organism may not use every step.
Only part of this genome's gene assignments is listed here.
Class: Metabolism > Metabolism of terpenoids and polyketides

Terpenoids, also known as isoprenoids, are a large class of natural products consisting of isoprene (C5) units. There are two biosynthetic pathways, the mevalonate pathway and the non-mevalonate pathway or the MEP/DOXP pathway, for the terpenoid building blocks: isopentenyl diphosphate (IPP) and dimethylallyl diphosphate (DMAPP). The action of prenyltransferases then generates higher-order building blocks: geranyl diphosphate (GPP), farsenyl diphosphate (FPP), and geranylgeranyl diphosphate (GGPP), which are the precursors of monoterpenoids (C10), sesquiterpenoids (C15), and diterpenoids (C20), respectively. Condensation of these building blocks gives rise to the precursors of sterols (C30) and carotenoids (C40). The MEP/DOXP pathway is absent in higher animals and fungi, but in green plants the MEP/DOXP and mevalonate pathways co-exist in separate cellular compartments. The MEP/DOXP pathway, operating in the plastids, is responsible for the formation of essential oil monoterpenes and linalyl acetate, some sesquiterpenes, diterpenes, and carotenoids and phytol. The mevalonate pathway, operating in the cytosol, gives rise to triterpenes, sterols, and most sesquiterpenes.

Reactions:
(R)-Mevalonate => (R)-5-Phosphomevalonate. ATP + (R)-Mevalonate <=> ADP + (R)-5-Phosphomevalonate (R02245, EC 2.7.1.36). Catalysed by mevalonate kinase: mvk (QIA17_03995).
Isopentenyl diphosphate <=> Dimethylallyl diphosphate (R01123, EC 5.3.3.2). Catalysed by isopentenyl-diphosphate Delta-isomerase: fni (QIA17_03975).
(R)-5-Diphosphomevalonate => Isopentenyl diphosphate. ATP + (R)-5-Diphosphomevalonate <=> ADP + Orthophosphate + Isopentenyl diphosphate + CO2 (R01121, EC 4.1.1.33). Catalysed by diphosphomevalonate decarboxylase: mvaD (QIA17_03985).
trans,trans-Farnesyl diphosphate => di-trans,poly-cis-Undecaprenyl diphosphate. trans,trans-Farnesyl diphosphate + 8 Isopentenyl diphosphate <=> di-trans,poly-cis-Undecaprenyl diphosphate + 8 Diphosphate (R06447, EC 2.5.1.31). Catalysed by undecaprenyl diphosphate synthase: uppS (QIA17_01125).
